EMBL GEMs Curvibacter delicatus NBRC 14919: Anaplerotic Reactions
Organism: Curvibacter delicatus NBRC 14919
7 reactions and 8 genes.
The model file names no subsystems; reactions are grouped by the subsystem or pathway that their identifiers have in BiGG, VMH, KEGG or MetaCyc, so a group may be only a fragment of its pathway.

reaction | equation | compartment | EC | gene rule | PMID
Isocitrate lyase | Isocitrate → Glyoxylate + Succinate | cytosol | 4.1.3.1 | WP_066706678.1 | -
Malate synthase | Acetyl-CoA + Glyoxylate + H2O → CoA + H+ + L-Malate | cytosol | 2.3.3.9 | WP_066705148.1 | -
Malic enzyme (NADP) | L-Malate + NADP+ → CO2 + NADPH + Pyruvate | cytosol | 1.1.1.40 | WP_066705466.1 | -
Inorganic diphosphatase | H2O + Diphosphate → H+ + 2 Phosphate | cytosol | 3.6.1.1 | WP_066705915.1 or WP_066709275.1 or WP_066710843.1 | -
Inorganic triphosphatase | H2O + Inorganic triphosphate → H+ + Phosphate + Diphosphate | cytosol | 3.6.1.25 | WP_066705915.1 or WP_066709275.1 | -
Phosphoenolpyruvate carboxylase | CO2 + H2O + Phosphoenolpyruvate → H+ + Oxaloacetate + Phosphate | cytosol | 4.1.1.31 | WP_066704778.1 | -
Phosphoenolpyruvate carboxykinase | ATP + Oxaloacetate → ADP + CO2 + Phosphoenolpyruvate | cytosol | 4.1.1.49 | WP_066710262.1 | -